# Porphyrin metabolism - Arachidicoccus terrestris
KEGG pathway atee00860
Organism: Arachidicoccus terrestris (Prokaryotes > Bacteria > Bacteroidota > Arachidicoccus)
Derived from the reference map by orthology, which does not show that the pathway is active here.
Class: Metabolism > Metabolism of cofactors and vitamins

Heme biosynthesis, plants and bacteria, glutamate => heme (module M00121, complete in this genome)
(1) L-Glutamate => L-Glutamyl-tRNA(Glu). tRNA(Glu) + L-Glutamate + ATP <=> L-Glutamyl-tRNA(Glu) + Diphosphate + AMP (R05578, EC 6.1.1.17). Catalysed by glutamyl-tRNA synthetase: gltX (K9M52_11160).
(2) L-Glutamyl-tRNA(Glu) => (S)-4-Amino-5-oxopentanoate. L-Glutamyl-tRNA(Glu) + NADPH + H+ <=> (S)-4-Amino-5-oxopentanoate + tRNA(Glu) + NADP+ (R04109, EC 1.2.1.70). Catalysed by glutamyl-tRNA reductase: hemA (K9M52_09520).
(3) (S)-4-Amino-5-oxopentanoate => 5-Aminolevulinate. 5-Aminolevulinate <=> (S)-4-Amino-5-oxopentanoate (R02272, EC 5.4.3.8). Catalysed by glutamate-1-semialdehyde 2,1-aminomutase: hemL (K9M52_09380).
(4) 5-Aminolevulinate => Porphobilinogen. 2 5-Aminolevulinate <=> Porphobilinogen + 2 H2O (R00036, EC 4.2.1.24). Catalysed by porphobilinogen synthase: hemB (K9M52_09495).
(5) Porphobilinogen => Hydroxymethylbilane. 4 Porphobilinogen + H2O <=> Hydroxymethylbilane + 4 Ammonia (R00084, EC 2.5.1.61). Catalysed by hydroxymethylbilane synthase: hemC (K9M52_09515).
(6) Hydroxymethylbilane => Uroporphyrinogen III. Hydroxymethylbilane <=> Uroporphyrinogen III + H2O (R03165, EC 4.2.1.75). Catalysed by uroporphyrinogen-III synthase: K9M52_06075, K9M52_09510.
(7) Uroporphyrinogen III => Coproporphyrinogen III. Uroporphyrinogen III <=> Coproporphyrinogen III + 4 CO2 (R03197, EC 4.1.1.37). Catalysed by uroporphyrinogen decarboxylase: hemE (K9M52_09505).
(8) Coproporphyrinogen III => Protoporphyrinogen IX. Coproporphyrinogen III + Oxygen <=> Protoporphyrinogen IX + 2 CO2 + 2 H2O (R03220, EC 1.3.3.3). Catalysed by coproporphyrinogen III oxidase: hemF (K9M52_09500).
(9) Protoporphyrinogen IX => Protoporphyrin. Protoporphyrinogen IX + 3 Acceptor <=> Protoporphyrin + 3 Reduced acceptor (R12605, EC 1.3.99.-). Catalysed by protoporphyrinogen IX oxidase: K9M52_06005.
(10) Protoporphyrin => Heme. Protoporphyrin + Fe2+ <=> Heme + 2 H+ (R00310, EC 4.98.1.1). Catalysed by protoporphyrin/coproporphyrin ferrochelatase: hemH (K9M52_06000).

Further reactions
  Uroporphyrinogen III => Precorrin 2. 2 S-Adenosyl-L-methionine + Uroporphyrinogen III <=> 2 S-Adenosyl-L-homocysteine + Precorrin 2 (R03194, EC 2.1.1.107). Catalysed by uroporphyrin-III C-methyltransferase: cobA (K9M52_12365), cobA (K9M52_14880).
  Cob(II)yrinate a,c diamide => Adenosyl cobyrinate a,c diamide. 2 ATP + 2 Cob(II)yrinate a,c diamide + [Reduced NADPH---hemoprotein reductase] <=> 2 Triphosphate + 2 Adenosyl cobyrinate a,c diamide + [Oxidized NADPH---hemoprotein reductase] (R12184, EC 2.5.1.17). Catalysed by cob(I)alamin adenosyltransferase: K9M52_06985.
  Coproporphyrin III => Fe-coproporphyrin III. Fe-coproporphyrin III + 2 H+ <=> Coproporphyrin III + Fe2+ (R11329, EC 4.99.1.9). Catalysed by protoporphyrin/coproporphyrin ferrochelatase: hemH.
  Cob(I)yrinate a,c diamide => Adenosyl cobyrinate a,c diamide. Cob(I)yrinate a,c diamide + ATP <=> Adenosyl cobyrinate a,c diamide + Triphosphate (R05220, EC 2.5.1.17). Catalysed by cob(I)alamin adenosyltransferase: K9M52_06985.
  Uroporphyrinogen I => Coproporphyrinogen I. Uroporphyrinogen I <=> Coproporphyrinogen I + 4 CO2 (R04972, EC 4.1.1.37). Catalysed by uroporphyrinogen decarboxylase: hemE.
  Protoporphyrin => Magnesium protoporphyrin. ATP + Protoporphyrin + Magnesium cation + H2O <=> ADP + Orthophosphate + Magnesium protoporphyrin + 2 H+ (R03877, EC 6.6.1.1). Catalysed by magnesium chelatase subunit I: K9M52_13005.
  Bilirubin beta-diglucuronide => D-Urobilinogen. Bilirubin beta-diglucuronide + 2 H2O + 3 Reduced acceptor <=> D-Urobilinogen + 2 D-Glucuronate + 3 Acceptor (R04979, EC 3.2.1.31). Catalysed by beta-glucuronidase: K9M52_17670.
  Heme => Heme O. Heme + H2O + trans,trans-Farnesyl diphosphate <=> Heme O + Diphosphate (R07411, EC 2.5.1.141). Catalysed by heme o synthase: cyoE (K9M52_10430).
  Heme O => Heme A. Heme O + H2O + 2 Acceptor <=> Heme A + 2 Reduced acceptor (R07412, EC 1.17.99.9). Catalysed by heme a synthase: K9M52_08415.
  Cob(I)alamin => Cobamide coenzyme. ATP + Cob(I)alamin <=> Triphosphate + Cobamide coenzyme (R01492, EC 2.5.1.17). Catalysed by cob(I)alamin adenosyltransferase: K9M52_06985.
  Cobinamide => Adenosyl cobinamide. ATP + Cobinamide <=> Triphosphate + Adenosyl cobinamide (R07268, EC 2.5.1.17). Catalysed by cob(I)alamin adenosyltransferase: K9M52_06985.

Modules complete in this genome
  Heme biosynthesis, plants and bacteria, glutamate => heme (M00121)
